Osmoregulated periplasmic glucan (OPG) biosynthesis in Kiloniella litopenaei

Class: Glycan metabolism. Proteins placed by automatic annotation (unreviewed entries).

Other members. Genes: WH95_10855 (A0A0M2R511)
